GMP biosynthesis in Escovopsis weberi

Class: Purine metabolism. Proteins placed by automatic annotation (unreviewed entries).

Sub-pathway: GMP from XMP (L-Gln route)
Step 1 of 1: GMP synthase (glutamine-hydrolyzing) (EC 6.3.5.2). Genes: ESCO_000001 (A0A0M9VU45)
  XMP + L-glutamine + ATP + H2O = GMP + L-glutamate + AMP + diphosphate + 2 H(+) [RHEA:11680]
